Purine nucleoside salvage in Thioflexithrix psekupsensis

Class: Purine metabolism. Proteins placed by automatic annotation (unreviewed entries).

Member: S-methyl-5'-thioinosine phosphorylase (EC 2.4.2.44). Genes: TPSD3_14695 (A0A251X5Z8)
  S-methyl-5'-thioinosine + phosphate = 5-(methylsulfanyl)-alpha-D-ribose 1-phosphate + hypoxanthine [RHEA:30643]
